# Protein biosynthesis > cytosolic ribosome > large subunit (LSU) > LSU proteome component > RPL31 component

Organism: Arabidopsis thaliana
Source: MapMan bin assignment (Mercator4 X4, Ensembl Plants 39)

Genes assigned to this bin (3):
- AT2G19740 (Ribosomal protein L31e family protein)
- AT5G56710 (Ribosomal protein L31e family protein)
- AT4G26230 (Ribosomal protein L31e family protein)

Identifier: 17.1.1.1.32
Parent bin: Protein biosynthesis > cytosolic ribosome > large subunit (LSU) > LSU proteome component
